NADH dehydrogenase in Duganella dendranthematis AF9R3

Genome GCF_012849375.1 (Betaproteobacteria); 14 of 15 orthologous groups present.

- NuoB, NADH:ubiquinone oxidoreductase 20 kD subunit (chain B) or related Fe-S oxidoreductase (COG0377; EC 7.1.1.2): HH213_RS01560 (WP_008450353.1, 158 aa)
  a ubiquinone + NADH + 5 H(+)(in) = a ubiquinol + NAD(+) + 4 H(+)(out)
- NuoD, NADH:ubiquinone oxidoreductase 49 kD subunit (chain D) (COG0649; EC 7.1.1.2): HH213_RS01550 (WP_110848937.1, 417 aa)
  a ubiquinone + NADH + 5 H(+)(in) = a ubiquinol + NAD(+) + 4 H(+)(out)
- NuoK, NADH:ubiquinone oxidoreductase subunit 11 or 4L (chain K) (COG0713; EC 7.1.1.2): HH213_RS01515 (WP_169110333.1, 102 aa)
  a ubiquinone + NADH + 5 H(+)(in) = a ubiquinol + NAD(+) + 4 H(+)(out)
- NuoA, NADH:ubiquinone oxidoreductase subunit 3 (chain A) (COG0838; EC 7.1.1.2): HH213_RS01565 (WP_072780614.1, 119 aa)
  a ubiquinone + NADH + 5 H(+)(in) = a ubiquinol + NAD(+) + 4 H(+)(out)
- NuoJ, NADH:ubiquinone oxidoreductase subunit 6 (chain J) (COG0839; EC 7.1.1.2): HH213_RS01520 (WP_110848931.1, 209 aa)
  a ubiquinone + NADH + 5 H(+)(in) = a ubiquinol + NAD(+) + 4 H(+)(out)
- NuoC, NADH:ubiquinone oxidoreductase 27 kD subunit (chain C) (COG0852; EC 7.1.1.2): HH213_RS01555 (WP_110848938.1, 197 aa)
  a ubiquinone + NADH + 5 H(+)(in) = a ubiquinol + NAD(+) + 4 H(+)(out)
- NuoH, NADH:ubiquinone oxidoreductase subunit 1 (chain H) (COG1005; EC 7.1.1.2): HH213_RS01530 (WP_110848933.1, 361 aa)
  a ubiquinone + NADH + 5 H(+)(in) = a ubiquinol + NAD(+) + 4 H(+)(out)
- NuoN, NADH:ubiquinone oxidoreductase subunit 2 (chain N) (COG1007; EC 7.1.1.2): HH213_RS01500 (WP_110848927.1, 501 aa)
  a ubiquinone + NADH + 5 H(+)(in) = a ubiquinol + NAD(+) + 4 H(+)(out)
- NuoM, NADH:ubiquinone oxidoreductase subunit 4 (chain M) (COG1008; EC 7.1.1.2): HH213_RS01505 (WP_110848928.1, 503 aa)
  a ubiquinone + NADH + 5 H(+)(in) = a ubiquinol + NAD(+) + 4 H(+)(out)
- NuoL, Membrane H+-translocase/NADH:ubiquinone oxidoreductase subunit 5 (chain L)/Multisubunit Na+/H+ antiporter, MnhA subunit (COG1009; EC 7.1.1.2): HH213_RS01510 (WP_169110331.1, 695 aa)
  a ubiquinone + NADH + 5 H(+)(in) = a ubiquinol + NAD(+) + 4 H(+)(out)
- NuoG, NADH dehydrogenase/NADH:ubiquinone oxidoreductase 75 kD subunit (chain G) (COG1034; EC 7.1.1.2): HH213_RS01535 (WP_169110334.1, 772 aa)
  a ubiquinone + NADH + 5 H(+)(in) = a ubiquinol + NAD(+) + 4 H(+)(out)
- NuoI, Formate hydrogenlyase subunit 6/NADH:ubiquinone oxidoreductase 23 kD subunit (chain I) (COG1143; EC 7.1.1.2): HH213_RS01525 (WP_110848932.1, 162 aa), HH213_RS11230 (WP_110846032.1, 84 aa)
  a ubiquinone + NADH + 5 H(+)(in) = a ubiquinol + NAD(+) + 4 H(+)(out)
- NuoF, NADH:ubiquinone oxidoreductase, NADH-binding 51 kD subunit (chain F) (COG1894; EC 7.1.1.2): HH213_RS01540 (WP_110848935.1, 431 aa)
  a ubiquinone + NADH + 5 H(+)(in) = a ubiquinol + NAD(+) + 4 H(+)(out)
- NuoE, NADH:ubiquinone oxidoreductase 24 kD subunit (chain E) (COG1905; EC 7.1.1.2): HH213_RS01545 (WP_110848936.1, 159 aa)
  a ubiquinone + NADH + 5 H(+)(in) = a ubiquinol + NAD(+) + 4 H(+)(out)
Not found in this genome: NDUFA12 (COG3761)
